One subsystem of EMBL GEMs Alicyclobacillus herbarius DSM 13609, a genome-scale metabolic model of Alicyclobacillus herbarius DSM 13609: 10 reactions and 6 genes.
The model file names no subsystems; reactions are grouped by the subsystem or pathway that their identifiers have in BiGG, VMH, KEGG or MetaCyc, so a group may be only a fragment of its pathway.

reaction | equation | compartment | EC | gene rule | PMID
L-alanyl-gamma-L-glutamate peptidase | L-alanine-L-glutamate + H2O => L-Alanine + L-Glutamate | cytosol | 3.4.13.18 | WP_026961936.1 | -
Murein D,D-endopeptidase (murein4px4px4p) (periplasm) | H2O + Three disacharide linked murein units (tetrapeptide crosslinked tetrapeptide (A2pm->D-ala) & tetrapeptide corsslinked tetrapeptide (A2pm->D-ala)) (middle of chain) => Three disacharide linked murein units (tetrapeptide crosslinked tetrapeptide (A2pm->D-ala), one uncrosslinked tetrapaptide) (middle of chain) | periplasm | - | - | -
Murein lytic transglycosylase (murein4px4p4p) (periplasm) | Three disacharide linked murein units (tetrapeptide crosslinked tetrapeptide (A2pm->D-ala), one uncrosslinked tetrapaptide) (middle of chain) => N-Acetyl-D-glucosamine(anhydrous)N-Acetylmuramyl-tetrapeptide + Two disacharide linked murein units, tetrapeptide corsslinked tetrapeptide (A2pm->D-ala) (middle of chain) | periplasm | - | WP_051343821.1 or WP_081411764.1 | -
N-Acetyl-D-glucosamine(anhydrous)N-Acetylmuramyl-tetrapeptide amidase (periplasm) | N-Acetyl-D-glucosamine(anhydrous)N-Acetylmuramyl-tetrapeptide + H2O => L-alanine-D-glutamate-meso-2,6-diaminoheptanedioate-D-alanine + N-Acetyl-D-glucosamine(anhydrous)N-Acetylmuramic acid | periplasm | - | WP_081412178.1 | -
Tetrapeptide L,D-carboxypeptidase (periplasm) | L-alanine-D-glutamate-meso-2,6-diaminoheptanedioate-D-alanine + H2O => L-alanine-D-glutamate-meso-2,6-diaminoheptanedioate + D-Alanine | periplasm | - | - | -
Murein D,D-endopeptidase (murein4px4p) (periplasm) | H2O + Two disacharide linked murein units, tetrapeptide corsslinked tetrapeptide (A2pm->D-ala) (middle of chain) => Two linked disacharide tetrapeptide murein units (uncrosslinked, middle of chain) | periplasm | - | - | -
Murein lytic transglycosylase (murein4p4p) (periplasm) | Two linked disacharide tetrapeptide murein units (uncrosslinked, middle of chain) => 2 N-Acetyl-D-glucosamine(anhydrous)N-Acetylmuramyl-tetrapeptide | periplasm | - | WP_051343821.1 or WP_081411764.1 | -
Murein L,D-endopeptidase (murein5px3p) (periplasm) | H2O + Two disacharide linked murein units, pentapeptide corsslinked tripeptide (A2pm->A2pm) (middle of chain) => Two linked disacharide pentapeptide and tripeptide murein units (uncrosslinked, middle of chain) | periplasm | - | WP_026962056.1 or WP_051343934.1 | -
Murein lytic transglycosylase (murein4p3p) (periplasm) | Two linked disacharide tetrapeptide and tripeptide murein units (uncrosslinked, middle of chain) => N-Acetyl-D-glucosamine(anhydrous)N-Acetylmuramyl-tripeptide + N-Acetyl-D-glucosamine(anhydrous)N-Acetylmuramyl-tetrapeptide | periplasm | - | WP_051343821.1 or WP_081411764.1 | -
N-Acetyl-D-glucosamine(anhydrous)N-Acetylmuramyl-tripeptide amidase (periplasm) | N-Acetyl-D-glucosamine(anhydrous)N-Acetylmuramyl-tripeptide + H2O => L-alanine-D-glutamate-meso-2,6-diaminoheptanedioate + N-Acetyl-D-glucosamine(anhydrous)N-Acetylmuramic acid | periplasm | - | WP_081412178.1 | -

Subsystem: Murein Recycling